One subsystem of EMBL GEMs Xenorhabdus doucetiae FRM16, a genome-scale metabolic model of Xenorhabdus doucetiae FRM16: 12 reactions and 10 genes.
The model file names no subsystems; reactions are grouped by the subsystem or pathway that their identifiers have in BiGG, VMH, KEGG or MetaCyc, so a group may be only a fragment of its pathway.

1. Murein D,D-carboxypeptidase (murein5p3p) (periplasm), EC 3.4.16.4
   H2O + Two linked disacharide pentapeptide and tripeptide murein units (uncrosslinked, middle of chain) -> D-Alanine + Two linked disacharide tetrapeptide and tripeptide murein units (uncrosslinked, middle of chain)  (periplasm)
   Genes: WP_045968307.1 or WP_045969522.1 or WP_045969907.1

2. Murein L,D-carboxypeptidase (murein4p3p) (periplasm), EC 3.4.17.13
   H2O + Two linked disacharide tetrapeptide and tripeptide murein units (uncrosslinked, middle of chain) -> D-Alanine + Two linked disacharide tripeptide murein units (uncrosslinked, middle of chain)  (periplasm)

3. Murein polymerizing transglycosylase
   2 Undecaprenyl-diphospho-N-acetylmuramoyl-(N-acetylglucosamine)-L-ala-D-glu-meso-2,6-diaminopimeloyl-D-ala-D-ala [cytosol] -> 2 H+ [cytosol] + 2 Undecaprenyl diphosphate [cytosol] + Two linked disacharide pentapeptide murein units (uncrosslinked, middle of chain) [periplasm]
   Genes: WP_045967773.1 or WP_045971725.1 or WP_045972224.1 or (WP_045967773.1 and WP_045970647.1) or (WP_045970647.1 and WP_045971725.1) or (WP_045970647.1 and WP_045972224.1)

4. Murein crosslinking transpeptidase 1A:(A2pm->D-ala) (periplasm)
   Two linked disacharide pentapeptide murein units (uncrosslinked, middle of chain) -> D-Alanine + Two disacharide linked murein units, pentapeptide crosslinked tetrapeptide (A2pm->D-ala) (middle of chain)  (periplasm)
   Genes: WP_045967773.1 or WP_045969526.1 or WP_045972101.1 or WP_045972224.1

5. Murein D,D-carboxypeptidase (murein5px4p) (periplasm), EC 3.4.16.4
   H2O + Two disacharide linked murein units, pentapeptide crosslinked tetrapeptide (A2pm->D-ala) (middle of chain) -> D-Alanine + Two disacharide linked murein units, tetrapeptide corsslinked tetrapeptide (A2pm->D-ala) (middle of chain)  (periplasm)
   Genes: WP_045968307.1 or WP_045969522.1 or WP_045969907.1

6. Murein L,D-carboxypeptidase (murein5px4p) (periplasm), EC 3.4.17.13
   H2O + Two disacharide linked murein units, pentapeptide crosslinked tetrapeptide (A2pm->D-ala) (middle of chain) -> D-Alanyl-D-alanine + Two disacharide linked murein units, tripeptide crosslinked tetrapeptide (A2pm->D-ala) (middle of chain)  (periplasm)

7. Murein crosslinking transpeptidase 1B:(A2pm->A2pm) (periplasm)
   Two linked disacharide pentapeptide murein units (uncrosslinked, middle of chain) -> D-Alanyl-D-alanine + Two disacharide linked murein units, pentapeptide corsslinked tripeptide (A2pm->A2pm) (middle of chain)  (periplasm)
   Genes: WP_045967773.1 or WP_045972224.1

8. Murein D,D-carboxypeptidase (murein5p5p) (periplasm), EC 3.4.16.4
   H2O + Two linked disacharide pentapeptide murein units (uncrosslinked, middle of chain) -> D-Alanine + Two linked disacharide pentapeptide and tetrapeptide murein units (uncrosslinked, middle of chain)  (periplasm)
   Genes: WP_045968307.1 or WP_045969522.1 or WP_045969907.1

9. Murein D,D-carboxypeptidase (murein5p4p) (periplasm), EC 3.4.16.4
   H2O + Two linked disacharide pentapeptide and tetrapeptide murein units (uncrosslinked, middle of chain) -> D-Alanine + Two linked disacharide tetrapeptide murein units (uncrosslinked, middle of chain)  (periplasm)
   Genes: WP_045968307.1 or WP_045969522.1 or WP_045969907.1

10. Murein polymerizing transglycosylase 2 (three linked units)
   Undecaprenyl-diphospho-N-acetylmuramoyl-(N-acetylglucosamine)-L-ala-D-glu-meso-2,6-diaminopimeloyl-D-ala-D-ala [cytosol] + Two linked disacharide pentapeptide murein units (uncrosslinked, middle of chain) [periplasm] -> H+ [cytosol] + Undecaprenyl diphosphate [cytosol] + Three linked disacharide pentapeptide murein units (uncrosslinked, middle of chain) [periplasm]
   Genes: WP_045967773.1 or WP_045971725.1 or WP_045972224.1 or WP_045972767.1 or (WP_045967773.1 and WP_045970647.1) or (WP_045970647.1 and WP_045971725.1) or (WP_045970647.1 and WP_045972224.1)

11. Murein crosslinking transpeptidase 1A:(A2pm->D-ala) (periplasm)
   Three linked disacharide pentapeptide murein units (uncrosslinked, middle of chain) -> 2 D-Alanine + Three disacharide linked murein units (pentapeptide crosslinked tetrapeptide (A2pm->D-ala) tetrapeptide corsslinked tetrapeptide (A2pm->D-ala)) (middle of chain)  (periplasm)
   Genes: WP_045967773.1 or WP_045969526.1 or WP_045972101.1 or WP_045972224.1

12. Murein D,D-carboxypeptidase (murein5px4px4p) (periplasm), EC 3.4.16.4
   H2O + Three disacharide linked murein units (pentapeptide crosslinked tetrapeptide (A2pm->D-ala) tetrapeptide corsslinked tetrapeptide (A2pm->D-ala)) (middle of chain) -> D-Alanine + Three disacharide linked murein units (tetrapeptide crosslinked tetrapeptide (A2pm->D-ala) & tetrapeptide corsslinked tetrapeptide (A2pm->D-ala)) (middle of chain)  (periplasm)
   Genes: WP_045968307.1 or WP_045969522.1 or WP_045969907.1

Subsystem: Murein Biosynthesis